KBase model GCF_000217715.1: Galactose metabolism
Organism: Halopiger xanaduensis SH-6
6 reactions and 20 genes.
The model file names no subsystems; reactions are grouped by the subsystem or pathway that their identifiers have in BiGG, VMH, KEGG or MetaCyc, so a group may be only a fragment of its pathway.

- D-Galactonate => H2O + 2-Dehydro-3-deoxy-D-galactonate in the cytosol. D-Galactonate hydro-lyase (EC 4.2.1.6), encoded by HALXA_RS18050. KEGG R03033.
- UDP-glucose <=> UDP-galactose in the cytosol. UDPglucose 4-epimerase (EC 5.1.3.2), encoded by HALXA_RS17995 and HALXA_RS04795 and azf and HALXA_RS08285 and HALXA_RS08095 and HALXA_RS08190 and HALXA_RS18000 and HALXA_RS16995 and HALXA_RS06725 and HALXA_RS18155 and HALXA_RS08305 and HALXA_RS08210 and HALXA_RS08260 and HALXA_RS08185 and HALXA_RS11525. KEGG R00291.
- H2O + Stachyose => Galactose + Melitose in the cytosol. a-galactosidase (stachyose) (EC 3.2.1.22), encoded by HALXA_RS15195 and HALXA_RS18720 and HALXA_RS18465 and HALXA_RS14370. KEGG R06152.
- H2O + Melibiose <=> D-Glucose + Galactose in the cytosol. melibiose galactohydrolase (EC 3.2.1.22), encoded by HALXA_RS15195 and HALXA_RS18720 and HALXA_RS18465 and HALXA_RS14370. KEGG R06091.
- H2O + Melitose => Sucrose + Galactose in the cytosol. Raffinose galactohydrolase (EC 3.2.1.22), encoded by HALXA_RS15195 and HALXA_RS18720 and HALXA_RS18465 and HALXA_RS14370. KEGG R06070.
- H2O + Manninotriose => Galactose + Melibiose in the cytosol. rxn03838 (EC 3.2.1.22), encoded by HALXA_RS15195 and HALXA_RS18720 and HALXA_RS18465 and HALXA_RS14370. KEGG R06096.